ATP-dependent chromatin remodeling - Cyprinodon tularosa (White Sands pupfish)
KEGG pathway ctul03082
Organism: Cyprinodon tularosa (White Sands pupfish) (Eukaryotes > Animals > Fishes > other Teleostei)
Derived from the reference map by orthology, which does not show that the pathway is active here.
Class: Genetic Information Processing > Chromosome

Genes:
* pole3 (119773605): DNA polymerase epsilon subunit 3 [K02326; EC 2.7.7.7]
* ruvbl1 (119776693): ruvB-like 1 [K04499; EC 5.6.2.4]
* uchl5 (119798795): ubiquitin carboxyl-terminal hydrolase isozyme L5 [K05610; EC 3.4.19.12]
* actb2 (119771367): actin, cytoplasmic 2 [K05692]
* 119782357: actin, cytoplasmic [K05692]
* 119782358: actin, cytoplasmic-like [K05692]
* actb1 (119783702): actin, cytoplasmic 1 [K05692]
* 119774198: probable histone deacetylase 1-B [K06067; EC 3.5.1.98]
* 119786975: probable histone deacetylase 1-B [K06067; EC 3.5.1.98]
* 119790789: histone deacetylase 2 [K06067; EC 3.5.1.98]
* 119776025: transformation\/transcription domain-associated protein isoform X1 [K08874]
* yy1b (119784141): transcription factor YY [K09201]
* yy1a (119784251): transcription factor YY [K09201]
* rbbp4 (119789548): histone-binding protein RBBP4 [K10752]
* 119771330: histone H2A-like [K11251]
* 119778379: histone H2A-like [K11251]
* 119778682: histone H2A-like [K11251]
* 119778704: histone H2A-beta, sperm-like [K11251]
* 119779426: histone H2A-like [K11251]
* 119779427: histone H2A-like [K11251]
* 119781221: histone H2A-like [K11251]
* 119786032: histone H2AX [K11251]
* 119786900: core histone macro-H2A.1 isoform X1 [K11251]
* 119790577: histone H2A [K11251]
* 119790578: histone H2A-like [K11251]
* 119790593: histone H2A-like [K11251]
* 119790594: histone H2A-like [K11251]
* 119790596: histone H2A-like [K11251]
* 119790610: uncharacterized protein LOC119790610 [K11251]
* 119791891: histone H2A.V [K11251]
* 119792633: histone H2A.Z [K11251]
* 119793054: histone H2A-like [K11251]
* 119793055: histone H2A-like [K11251]
* 119793876: histone H2A-like [K11251]
* 119793877: histone H2A-like [K11251]
* 119794516: histone H2A-like [K11251]
* 119796561: histone H2A [K11251]
* 119796562: histone H2A-like [K11251]
* 119796563: histone H2A-like [K11251]
* 119797346: late histone H2A.2.2 [K11251]
* 119786049: histone acetyltransferase KAT5 isoform X1 [K11304; EC 2.3.1.48]
* ing3 (119794146): inhibitor of growth protein 3 [K11319]
* ep400 (119790681): E1A-binding protein p400 [K11320; EC 5.6.2.-]
* brd8a (119778020): bromodomain-containing protein 8 [K11321]
* brd8b (119778424): bromodomain-containing protein 8 [K11321]
* dmap1 (119774629): DNA methyltransferase 1-associated protein 1 [K11324]
* 119785579: DNA methyltransferase 1-associated protein 1 [K11324]
* ruvbl2 (119794492): ruvB-like 2 [K11338; EC 5.6.2.3]
* morf4l1 (119780407): mortality factor 4-like protein 1 [K11339]
* 119799113: LOW QUALITY PROTEIN: mortality factor 4-like protein 1 [K11339]
* actl6a (119774638): actin-like protein 6A [K11340]
* yeats4 (119786213): YEATS domain-containing protein 4 [K11341]
* mrgbp (119778978): MRG-binding protein [K11343]
* meaf6 (119772277): chromatin modification-related protein EAF6 [K11344]
* 119779808: methyl-CpG-binding domain protein 2 [K11590]
* mbd3a (119773455): methyl-CpG-binding domain protein 3 [K11591]
* mbd3b (119792557): methyl-CpG-binding domain protein 3 [K11591]
* chd3 (119773402): chromodomain-helicase-DNA-binding protein 3 [K11642; EC 5.6.2.-]
* chd4b (119783057): chromodomain-helicase-DNA-binding protein 4 [K11643; EC 5.6.2.-]
* chd4a (119794984): chromodomain-helicase-DNA-binding protein 4 [K11643; EC 5.6.2.-]
* 119773911: SWI/SNF-related matrix-associated actin-dependent regulator of chromatin subfamily A member 2/4 [K11647; EC 5.6.2.-]
* smarca4a (119786840): SWI/SNF-related matrix-associated actin-dependent regulator of chromatin subfamily A member 2/4 [K11647; EC 5.6.2.-]
* smarca2 (119791910): SWI/SNF-related matrix-associated actin-dependent regulator of chromatin subfamily A member 2/4 [K11647; EC 5.6.2.-]
* 119780591: SWI\/SNF-related matrix-associated actin-dependent regulator of chromatin subfamily B member 1-like [K11648]
* smarcb1a (119797456): SWI\/SNF-related matrix-associated actin-dependent regulator of chromatin subfamily B member 1-A [K11648]
* smarcc2 (119776658): SWI/SNF-related matrix-associated actin-dependent regulator of chromatin subfamily C [K11649]
* smarcc1a (119781855): SWI/SNF-related matrix-associated actin-dependent regulator of chromatin subfamily C [K11649]
* smarcc1b (119785817): SWI/SNF-related matrix-associated actin-dependent regulator of chromatin subfamily C [K11649]
* smarcd1 (119788647): SWI/SNF-related matrix-associated actin-dependent regulator of chromatin subfamily D [K11650]
* smarcd3b (119791702): SWI/SNF-related matrix-associated actin-dependent regulator of chromatin subfamily D [K11650]
* smarcd2 (119792267): SWI/SNF-related matrix-associated actin-dependent regulator of chromatin subfamily D [K11650]
* arid1aa (119783737): AT-rich interactive domain-containing protein 1 [K11653]
* arid1b (119789400): AT-rich interactive domain-containing protein 1 [K11653]
* 119790236: AT-rich interactive domain-containing protein 1 [K11653]
* arid1ab (119794914): AT-rich interactive domain-containing protein 1 [K11653]
* smarca5 (119773898): SWI/SNF-related matrix-associated actin-dependent regulator of chromatin subfamily A member 5 [K11654; EC 5.6.2.-]
* baz1a (119793664): bromodomain adjacent to zinc finger domain protein 1A [K11655]
* chrac1 (119795842): chromatin accessibility complex protein 1 [K11656]
* rsf1a (119786507): remodeling and spacing factor 1 [K11657]
* rsf1b.1 (119786799): remodeling and spacing factor 1 [K11657]
* baz1b (119771759): bromodomain adjacent to zinc finger domain protein 1B [K11658]
* mta3 (119781900): metastasis-associated protein MTA [K11660]
* mta1 (119788760): metastasis-associated protein MTA [K11660]
* mta2 (119794816): metastasis-associated protein MTA [K11660]
* 119782493: helicase SRCAP/SWR1 [K11661; EC 5.6.2.-]
* actr6 (119781627): actin-related protein 6 [K11662]
* 119774681: zinc finger HIT domain-containing protein 1-like [K11663]
* vps72a (119784842): vacuolar protein sorting-associated protein 72 [K11664]
* ino80 (119788680): chromatin-remodeling ATPase INO80 [K11665; EC 5.6.2.-]
* ino80b (119773337): INO80 complex subunit B [K11666]
* ino80c (119787265): INO80 complex subunit C [K11667]
* ino80da (119780256): INO80 complex subunit D [K11668]
* ino80e (119783032): INO80 complex subunit E [K11669]
* tfpt (119782966): TCF3 fusion partner [K11670]
* nfrkb (119778056): nuclear factor related to kappa-B-binding protein [K11671]
* actr5 (119789215): actin-related protein 5 [K11672]
* actr8 (119789251): actin-related protein 8 [K11673]
* mcrs1 (119795503): microspherule protein 1 [K11674]
* brd7 (119781953): bromodomain-containing protein 7 [K11723]
* 119784439: nucleosome-remodeling factor subunit BPTF [K11728]
* arid2 (119792912): AT-rich interactive domain-containing protein 2 [K11765]
* 119784522: zinc finger protein ubi-d4-like isoform X1 [K13196]
* dpf2 (119786044): zinc finger protein ubi-d4 isoform X1 [K13196]
* baz2a (119774105): bromodomain adjacent to zinc finger domain protein 2A [K15224]
* 119781376: protein SSXT [K15623]
* ss18 (119795681): protein SSXT [K15623]
* brd9 (119772788): bromodomain-containing protein 9 [K22184]
* phf10 (119789637): BRG1-associated factor 45A [K22197]
* dpf1 (119775422): zinc finger protein neuro-d4/cer-d4 [K22198]
* 119787517: zinc finger protein neuro-d4/cer-d4 [K22198]
* dpf3 (119788666): zinc finger protein neuro-d4/cer-d4 [K22198]
* 119773179: transcriptional repressor p66 [K23194]
* gatad2ab (119786746): transcriptional repressor p66 [K23194]
* gatad2b (119795810): transcriptional repressor p66 [K23194]
* phf6 (119788147): PHD finger protein 6 [K23310]
* bacc1 (119781188): chromatin complexes subunit BAP18 [K23406]
* bcl7bb (119771760): B-cell CLL/lymphoma 7 protein [K25605]
* bcl7a (119784768): B-cell CLL/lymphoma 7 protein [K25605]
* bicra (119786515): BRD4-interacting chromatin-remodeling complex-associated protein [K25612]
* 119797227: cat eye syndrome critical region protein 2 [K25830]
* baz2ba (119771865): bromodomain adjacent to zinc finger domain protein 2B [K26167]
* 119784754: cyclin-dependent kinase 2-associated protein 1 [K26454]
